MapMan bin: Vesicle trafficking > endocytic trafficking > ESCRT-mediated sorting > ESCRT-III complex
Species: Zostera marina
Database: MapMan bin assignment (PLAZA 5.0)
Identifier: 22.4.1.3
Parent bin: Vesicle trafficking > endocytic trafficking > ESCRT-mediated sorting
Child terms with annotated genes: Vesicle trafficking > endocytic trafficking > ESCRT-mediated sorting > ESCRT-III complex > component VPS20 (1); Vesicle trafficking > endocytic trafficking > ESCRT-mediated sorting > ESCRT-III complex > component VPS32/SNF7 (3); Vesicle trafficking > endocytic trafficking > ESCRT-mediated sorting > ESCRT-III complex > component VPS2/CHMP2 (3); Vesicle trafficking > endocytic trafficking > ESCRT-mediated sorting > ESCRT-III complex > component VPS24 (1); Vesicle trafficking > endocytic trafficking > ESCRT-mediated sorting > ESCRT-III complex > associated component VPS46/CHMP1 (2); Vesicle trafficking > endocytic trafficking > ESCRT-mediated sorting > ESCRT-III complex > associated component VPS60 (2); Vesicle trafficking > endocytic trafficking > ESCRT-mediated sorting > ESCRT-III complex > associated component FREE1 (1); Vesicle trafficking > endocytic trafficking > ESCRT-mediated sorting > ESCRT-III complex > regulatory component PROS (1)

Vesicle trafficking > endocytic trafficking > ESCRT-mediated sorting > ESCRT-III complex > component VPS20 (1):
Zosma03g37110

Vesicle trafficking > endocytic trafficking > ESCRT-mediated sorting > ESCRT-III complex > component VPS32/SNF7 (3):
- Zosma04g25040
- Zosma03g25700
- Zosma06g13310

Vesicle trafficking > endocytic trafficking > ESCRT-mediated sorting > ESCRT-III complex > component VPS2/CHMP2 (3):
Zosma06g04980, Zosma03g28650, Zosma01g38040

Vesicle trafficking > endocytic trafficking > ESCRT-mediated sorting > ESCRT-III complex > component VPS24 (1):
Zosma01g24480

Vesicle trafficking > endocytic trafficking > ESCRT-mediated sorting > ESCRT-III complex > associated component VPS46/CHMP1 (2):
Zosma03g11100, Zosma01g10850

Vesicle trafficking > endocytic trafficking > ESCRT-mediated sorting > ESCRT-III complex > associated component VPS60 (2):
- Zosma02g20580
- Zosma05g02760

Vesicle trafficking > endocytic trafficking > ESCRT-mediated sorting > ESCRT-III complex > associated component FREE1 (1):
- Zosma01g22270

Vesicle trafficking > endocytic trafficking > ESCRT-mediated sorting > ESCRT-III complex > regulatory component PROS (1):
Zosma02g16190
